Organism: Cohnella phaseoli. Proteins placed by automatic annotation (unreviewed entries).

Member: 3-hydroxyacyl-CoA dehydrogenase (EC 1.1.1.35). Genes: DFP98_15724 (A0A3D9HTB2)
  a (3S)-3-hydroxyacyl-CoA + NAD(+) = a 3-oxoacyl-CoA + NADH + H(+) [RHEA:22432]

Pathway: fatty acid beta-oxidation (lipid metabolism) in Cohnella phaseoli.
